Urea degradation in Rhodotorula toruloides

Class: Nitrogen metabolism. Proteins placed by automatic annotation (unreviewed entries).

Other members. Genes: FGENESH: predicted gene_15.132 (BN2166_0068510, A0A0K3CR89)
